Organism: Sphingomonas spermidinifaciens. Proteins placed by automatic annotation (unreviewed entries).

Member: phosphogluconate dehydratase (EC 4.2.1.12). Genes: edd (COC42_15440, A0A2A4B0F4)
  6-phospho-D-gluconate = 2-dehydro-3-deoxy-6-phospho-D-gluconate + H2O [RHEA:17277]

Pathway: Entner-Doudoroff pathway (carbohydrate metabolism) in Sphingomonas spermidinifaciens.
